Organism: Kyrpidia spormannii. Proteins placed by automatic annotation (unreviewed entries).

Sub-pathway: UMP from uracil
Step 1 of 1: uracil phosphoribosyltransferase (EC 2.4.2.9). Genes: upp (CVV65_16020, A0A2K8NA80)
  UMP + diphosphate = 5-phospho-alpha-D-ribose 1-diphosphate + uracil [RHEA:13017]

Sub-pathway: UMP from uridine
Step 1 of 1: uridine/cytidine kinase (EC 2.7.1.48). Genes: udk (CVV65_10405, A0A2K8ND24)
  cytidine + ATP = CMP + ADP + H(+) [RHEA:24674]
  uridine + ATP = UMP + ADP + H(+) [RHEA:16825]

Pathway: UMP biosynthesis via salvage pathway (pyrimidine metabolism) in Kyrpidia spormannii.
